Pathway: Degradation of flavonoids - Marivirga arenosa
KEGG pathway marp00946
Organism: Marivirga arenosa (Prokaryotes > Bacteria > Bacteroidota > Marivirga)
Genes are placed on KEGG's reference pathway by orthology. The organism may not use every step.
Only part of this genome's gene assignments is listed here.
Class: Metabolism > Biosynthesis of other secondary metabolites

Reactions:
  Daidzin => Daidzein. Daidzin + H2O <=> Daidzein + beta-D-Glucose (R13051, EC 3.2.1.21). Catalysed by beta-glucosidase: QYS47_29725.
  Genistin => Genistein. Genistin + H2O <=> Genistein + beta-D-Glucose (R13052, EC 3.2.1.21). Catalysed by beta-glucosidase: QYS47_29725.
  Isoquercitrin => Quercetin. Isoquercitrin + H2O <=> Quercetin + beta-D-Glucose (R13065, EC 3.2.1.21). Catalysed by beta-glucosidase: QYS47_29725.
  Naringenin 7-O-beta-D-glucoside => Naringenin. Naringenin 7-O-beta-D-glucoside + H2O <=> Naringenin + beta-D-Glucose (R13081, EC 3.2.1.21). Catalysed by beta-glucosidase: QYS47_29725.
